# Protein modification > phosphorylation > protein kinase (Haspin)

Organism: Aegilops tauschii
Source: MapMan bin assignment (PLAZA 5.0)

Genes assigned to this bin (1):
- AET2Gv20307700

Identifier: 18.4.11
Parent bin: Protein modification > phosphorylation
